D-alanine biosynthesis in Sphaerospermopsis reniformis

Class: Amino-acid biosynthesis. Proteins placed by automatic annotation (unreviewed entries).

Sub-pathway: D-alanine from L-alanine
Step 1 of 1: alanine racemase (EC 5.1.1.1). Genes: SR1949_19920 (A0A479ZZ81)
  L-alanine = D-alanine [RHEA:20249]
